Organism: Homo sapiens

Predicted complexes listed under this subunit:
- ACSM1, [this subunit], SLC22A16, GBP5 [hu.MAP3]

Subunit: TMEM115